pyrimidine deoxyribonucleotide phosphorylation

Organism: Camptotheca acuminata
Source: CacuminataCyc enzyme list, placed on PMN pathways by enzyme name (computationally predicted pathway/genome database)

Steps:
1. ATP + dCMP => ADP + dCDP (EC 2.7.4.25, 2.7.4.14, 2.7.4.13; RXN-7913)
   enzyme: dCMP kinase, encoded by CACGENE03716, CACGENE06782
2. ATP + dCDP => ADP + dCTP (EC 2.7.4.6; DCDPKIN-RXN)
   no enzyme is linked to this step in the database
3. ATP + dTMP => ADP + dTDP (EC 2.7.4.12, 2.7.4.13, 2.7.4.9; DTMPKI-RXN)
   enzyme: dTMP kinase, encoded by CACGENE19843, CACGENE02000, CACGENE24233
4. ATP + dTDP => ADP + dTTP (EC 2.7.4.6; DTDPKIN-RXN)
   no enzyme is linked to this step in the database

Genes (5): CACGENE03716, CACGENE06782, CACGENE19843, CACGENE02000, CACGENE24233

Identifier: PWY-7197
Pathway class: Metabolic Clusters; Pyrimidine Nucleotide Salvage
Part of: superpathway of pyrimidine deoxyribonucleoside salvage
Evidence in the reference record: experimental

Summary (from the reference record of this pathway):
General Background Deoxyribonucleotides are synthesised de novo at the diphosphate level through reduction of the 2’-hydroxyl group of the corresponding ribonucleotides (see pyrimidine deoxyribonucleotides de novo biosynthesis I). This reduction is mediated by the key enzyme ribonucleoside-diphosphate reductase. The de novo synthesis of ribonucleotides is very expensive, and organisms have adapted to salvage potential precursors from their environment. Since nucleotides can not be imported into the cell due to the negative charge of the phosphate groups, salvage is limited to free bases and nucleosides. Salvage is very important for many types of organisms and cells. It has been shown that in quiescent or terminally differentiated mammalian cells, resting in the G0 phase, ribonucleotide reductase is not produced due to a block during transcription and the cells rely on salvage for deoxyribonucleotides for DNA repair [PMID 3044582, 1696835]. Similarly, the salvage pathway is the sole provider of deoxyribonucleotides to be used in DNA repair or mitochondrial DNA replication in G1 cells. Studies with the plant Arabidopsis thaliana showed that uracil salvage is necessary for early development [PMID 19563437] and that uridine salvage plays a crucial role in photoassimilate allocation and partioning [PMID 21828290]. The deoxyribonucleosides enter through the cell membrane by facilitated diffusion via a low affinity, high capacity, non-concentrative nucleoside carrier protein with a wide specificity, possessed by almost all animal cells [PMID 3048401]. The next step in the salvage pathway is the phosphorylation of the nucleosides to monophosphates. Once phosphorylation occurs, the nucleotides are trapped intracellularly due to their negative charge. About This Pathway As shown in the pathway pyrimidine deoxyribonucleosides salvage, the deoxyribonucleosides are imported into the cell and phosphorylated by deoxyribonucleoside kinases at the 5' position. The monophosphates are then phosphorylated further to form the triphosphates that are required for DNA synthesis, as described in this pathway. dTMP is phosphorylated to the diphosphate form by a specific dTMP kinase (EC 2.7.4.9), while dCMP is phosphorylated in eukaryotes by the bifunctional UMP/CMP kinase (EC 2.7.4.14) and in prokaryotes by a dedicated (d)CMP kinase (EC 2.7.4.25). Both diphosphates, dUDP and dCDP, are phosphorylated to the triphosphate forms by the broad-substrate range nucleoside-diphosphate kinase (EC 2.7.4.6).
